Pathway: Other types of O-glycan biosynthesis - Paeniglutamicibacter sp. Y32M11
KEGG pathway paey00514
Organism: Paeniglutamicibacter sp. Y32M11 (Prokaryotes > Bacteria > Actinomycetota > Paeniglutamicibacter)
Derived from the reference map by orthology, which does not show that the pathway is active here.
Class: Metabolism > Glycan biosynthesis and metabolism

O-linked glycosylation is the attachment of monosaccharides to the hydroxyl groups of amino acids, mostly serine and threonine, and is found in eukaryotes, archaea and bacteria. O-glycans exhibit diverse types of modifications where the innermost monosaccharide is N-acetylgalactosamine (map00512), mannose in mammals (map00515), and others (this map) including N-acetylglucosamine, fucose, glucose, galactose, mannose in yeast and arabinose in plants.

## Reactions
  Dolichyl phosphate D-mannose + [Protein]-L-serine <=> Dolichyl phosphate + G13027 (R07620, EC 2.4.1.109). Catalysed by dolichyl-phosphate-mannose-protein mannosyltransferase: KUF55_03940.
